Membrane Lipid Metabolism in Lactobacillus perolens DSM 12744
Subsystem of EMBL GEMs Lactobacillus perolens DSM 12744, a genome-scale metabolic model of Lactobacillus perolens DSM 12744. It holds 35 reactions and 9 genes.
The model file names no subsystems; reactions are grouped by the subsystem or pathway that their identifiers have in BiGG, VMH, KEGG or MetaCyc, so a group may be only a fragment of its pathway.

- 2 Acetyl-CoA <=> Acetoacetyl-CoA + Coenzyme A in the cytosol. Acetyl-CoA C-acetyltransferase (EC 2.3.1.9), encoded by WP_057819282.1.
- Acetoacetyl-CoA + H+ + Nicotinamide adenine dinucleotide - reduced <=> (S)-3-Hydroxybutanoyl-CoA + Nicotinamide adenine dinucleotide in the cytosol. 3-hydroxyacyl-CoA dehydrogenase (acetoacetyl-CoA) (EC 1.1.1.35), encoded by WP_057821868.1.
- (S)-3-Hydroxybutanoyl-CoA <=> Crotonoyl-CoA + H2O in the cytosol. 3-hydroxyacyl-CoA dehydratase (3-hydroxybutanoyl-CoA) (EC 4.2.1.55), encoded by WP_057821868.1.
- (S)-3-Hydroxybutanoyl-CoA + Nicotinamide adenine dinucleotide => Acetoacetyl-CoA + H+ + Nicotinamide adenine dinucleotide - reduced in the cytosol. 3-hydroxyacyl-CoA dehydrogenase (acetoacetyl-CoA) (EC 1.1.1.35), encoded by WP_057821868.1.
- Acetyl-CoA + Butanoyl-CoA <=> 3-Oxohexanoyl-CoA + Coenzyme A in the cytosol. Acetyl-CoA C-acyltransferase (butanoyl-CoA) (r) (EC 2.3.1.9), encoded by WP_057819282.1.
- 3-Oxohexanoyl-CoA + H+ + Nicotinamide adenine dinucleotide - reduced <=> (S)-3-Hydroxyhexanoyl-CoA + Nicotinamide adenine dinucleotide in the cytosol. 3-hydroxyacyl-CoA dehydrogenase (3-oxohexanoyl-CoA) (EC 1.1.1.35), encoded by WP_057821868.1.
- (S)-3-Hydroxyhexanoyl-CoA <=> H2O + Trans-Hex-2-enoyl-CoA in the cytosol. 3-hydroxyacyl-CoA dehydratase (3-hydroxyhexanoyl-CoA) (EC 4.2.1.74), encoded by WP_057821868.1.
- Flavin adenine dinucleotide oxidized + Hexanoyl-CoA (n-C6:0CoA) <=> Flavin adenine dinucleotide reduced + Trans-Hex-2-enoyl-CoA in the cytosol. Acyl-CoA dehydrogenase (hexanoyl-CoA) (EC 1.3.99.3), no gene assigned.
- (S)-3-Hydroxyhexanoyl-CoA + Nicotinamide adenine dinucleotide => 3-Oxohexanoyl-CoA + H+ + Nicotinamide adenine dinucleotide - reduced in the cytosol. 3-hydroxyacyl-CoA dehydrogenase (3-oxohexanoyl-CoA) (EC 1.1.1.35), encoded by WP_057821868.1.
- Acetyl-CoA + Hexanoyl-CoA (n-C6:0CoA) <=> 3-Oxooctanoyl-CoA + Coenzyme A in the cytosol. Acetyl-CoA C-acyltransferase (hexanoyl-CoA) (r) (EC 2.3.1.9), no gene assigned.
- 3-Oxooctanoyl-CoA + H+ + Nicotinamide adenine dinucleotide - reduced <=> (S)-3-Hydroxyoctanoyl-CoA + Nicotinamide adenine dinucleotide in the cytosol. 3-hydroxyacyl-CoA dehydrogenase (3-oxooctanoyl-CoA) (EC 1.1.1.35), encoded by WP_057821868.1.
- (S)-3-Hydroxyoctanoyl-CoA + Nicotinamide adenine dinucleotide => 3-Oxooctanoyl-CoA + H+ + Nicotinamide adenine dinucleotide - reduced in the cytosol. 3-hydroxyacyl-CoA dehydrogenase (3-oxooctanoyl-CoA) (EC 1.1.1.35), encoded by WP_057821868.1.
- Acetyl-CoA + ATP + Bicarbonate => ADP + H+ + Malonyl-CoA + Phosphate in the cytosol. Acetyl-CoA carboxylase (EC 6.4.1.2), encoded by WP_057821848.1 and WP_057821852.1 and WP_057821854.1 and WP_057821856.1.
- Acyl carrier protein + Malonyl-CoA <=> Coenzyme A + Malonyl-[acyl-carrier protein] in the cytosol. Malonyl-CoA-ACP transacylase (EC 2.3.1.86), encoded by WP_083487393.1.
- Acetyl-ACP + H+ + Malonyl-[acyl-carrier protein] => Acyl carrier protein + Acetoacetyl-ACP + CO2 in the cytosol. Beta-ketoacyl-ACP synthase (EC 2.3.1.86), encoded by WP_057821839.1 or WP_057821847.1.
- Acyl carrier protein + Acetyl-CoA <=> Acetyl-ACP + Coenzyme A in the cytosol. Acetyl-CoA ACP transacylase (EC 2.3.1.86), encoded by WP_057821839.1 or WP_057821847.1.
- Acetyl-CoA + H+ + Malonyl-[acyl-carrier protein] => Acetoacetyl-ACP + CO2 + Coenzyme A in the cytosol. Beta-ketoacyl-ACP synthase (2) (EC 2.3.1.180), encoded by WP_057821839.1 or WP_057821847.1.
- H+ + Malonyl-[acyl-carrier protein] => Acetyl-ACP + CO2 in the cytosol. Malonyl-ACP decarboxylase (EC 4.1.1.87), encoded by WP_057821839.1 or WP_057821847.1.
- Tetradecenoyl-CoA (n-C14:1CoA) <=> Trans-Tetradec-2-enoyl-CoA in the cytosol. 3-cis-2-trans-enoyl-CoA isomerase (EC 5.3.3.8), encoded by WP_057821868.1.
- (S)-3-Hydroxytetradecanoyl-CoA <=> H2O + Trans-Tetradec-2-enoyl-CoA in the cytosol. 3-hydroxyacyl-CoA dehydratase (3-hydroxytetradecanoyl-CoA) (EC 4.2.1.74), encoded by WP_057821868.1.
- Hexadecenoyl-CoA (n-C16:1CoA) <=> Trans-Hexadec-2-enoyl-CoA in the cytosol. 3-cis-2-trans-enoyl-CoA isomerase (EC 5.3.3.8), encoded by WP_057821868.1.
- (S)-3-Hydroxyhexadecanoyl-CoA <=> H2O + Trans-Hexadec-2-enoyl-CoA in the cytosol. 3-hydroxyacyl-CoA dehydratase (3-hydroxyhexadecanoyl-CoA) (EC 4.2.1.74), encoded by WP_057821868.1.
- Octadecenoyl-CoA (n-C18:1CoA) <=> Trans-Octadec-2-enoyl-CoA in the cytosol. 3-cis-2-trans-enoyl-CoA isomerase (EC 5.3.3.8), encoded by WP_057821868.1.
- (S)-3-Hydroxyoctadecanoyl-CoA <=> H2O + Trans-Octadec-2-enoyl-CoA in the cytosol. 3-hydroxyacyl-CoA dehydratase (3-hydroxyoctadecanoyl-CoA) (EC 4.2.1.134), encoded by WP_057821868.1.
- (S)-3-Hydroxydecanoyl-CoA <=> Trans-Dec-2-enoyl-CoA + H2O in the cytosol. 3-hydroxyacyl-CoA dehydratase (3-hydroxydecanoyl-CoA) (EC 4.2.1.74), encoded by WP_057821868.1.
- 3-Oxodecanoyl-CoA + H+ + Nicotinamide adenine dinucleotide - reduced <=> (S)-3-Hydroxydecanoyl-CoA + Nicotinamide adenine dinucleotide in the cytosol. 3-hydroxyacyl-CoA dehydrogenase (3-oxodecanoyl-CoA) (EC 1.1.1.35), encoded by WP_057821868.1.
- (S)-3-Hydroxydecanoyl-CoA + Nicotinamide adenine dinucleotide => 3-Oxodecanoyl-CoA + H+ + Nicotinamide adenine dinucleotide - reduced in the cytosol. 3-hydroxyacyl-CoA dehydrogenase (3-oxodecanoyl-CoA) (EC 1.1.1.35), encoded by WP_057821868.1.
- 3-Oxododecanoyl-CoA + H+ + Nicotinamide adenine dinucleotide - reduced <=> (S)-3-Hydroxydodecanoyl-CoA + Nicotinamide adenine dinucleotide in the cytosol. 3-hydroxyacyl-CoA dehydrogenase (3-oxododecanoyl-CoA) (EC 1.1.1.35), encoded by WP_057821868.1.
- (S)-3-Hydroxydodecanoyl-CoA + Nicotinamide adenine dinucleotide => 3-Oxododecanoyl-CoA + H+ + Nicotinamide adenine dinucleotide - reduced in the cytosol. 3-hydroxyacyl-CoA dehydrogenase (3-oxododecanoyl-CoA) (EC 1.1.1.35), encoded by WP_057821868.1.
- 3-Oxotetradecanoyl-CoA + H+ + Nicotinamide adenine dinucleotide - reduced <=> (S)-3-Hydroxytetradecanoyl-CoA + Nicotinamide adenine dinucleotide in the cytosol. 3-hydroxyacyl-CoA dehydrogenase (3-oxotetradecanoyl-CoA) (EC 1.1.1.35), encoded by WP_057821868.1.
- (S)-3-Hydroxytetradecanoyl-CoA + Nicotinamide adenine dinucleotide => 3-Oxotetradecanoyl-CoA + H+ + Nicotinamide adenine dinucleotide - reduced in the cytosol. 3-hydroxyacyl-CoA dehydrogenase (3-oxotetradecanoyl-CoA) (EC 1.1.1.35), encoded by WP_057821868.1.
- 3-Oxohexadecanoyl-CoA + H+ + Nicotinamide adenine dinucleotide - reduced <=> (S)-3-Hydroxyhexadecanoyl-CoA + Nicotinamide adenine dinucleotide in the cytosol. 3-hydroxyacyl-CoA dehydrogenase (3-oxohexadecanoyl-CoA) (EC 1.1.1.35), encoded by WP_057821868.1.
- (S)-3-Hydroxyhexadecanoyl-CoA + Nicotinamide adenine dinucleotide => 3-Oxohexadecanoyl-CoA + H+ + Nicotinamide adenine dinucleotide - reduced in the cytosol. 3-hydroxyacyl-CoA dehydrogenase (3-oxohexadecanoyl-CoA) (EC 1.1.1.35), encoded by WP_057821868.1.
- 3-Oxooctadecanoyl-CoA + H+ + Nicotinamide adenine dinucleotide - reduced <=> (S)-3-Hydroxyoctadecanoyl-CoA + Nicotinamide adenine dinucleotide in the cytosol. 3-hydroxyacyl-CoA dehydrogenase (3-oxooctadecanoyl-CoA), peroxisomal (EC 1.1.1.35), encoded by WP_057821868.1.
- (S)-3-Hydroxyoctadecanoyl-CoA + Nicotinamide adenine dinucleotide => 3-Oxooctadecanoyl-CoA + H+ + Nicotinamide adenine dinucleotide - reduced in the cytosol. 3-hydroxyacyl-CoA dehydrogenase (3-oxooctadecanoyl-CoA) (EC 1.1.1.35), encoded by WP_057821868.1.